7,8-dihydroneopterin triphosphate biosynthesis in Streptococcus symci

Class: Cofactor biosynthesis. Proteins placed by automatic annotation (unreviewed entries).

Sub-pathway: 7,8-dihydroneopterin triphosphate from GTP
Step 1 of 1: GTP cyclohydrolase I (EC 3.5.4.16). Genes: folE (FJN11_09175, A0A501P884)
  GTP + H2O = 7,8-dihydroneopterin 3'-triphosphate + formate + H(+) [RHEA:17473]
